Iron-sulfur cluster biosynthesis in Exophiala oligosperma

Class: Cofactor biosynthesis. Proteins placed by automatic annotation (unreviewed entries).

Other members. Genes: PV06_04347 (A0A0D2C0I9)
